# Degradation of flavonoids - Aquihabitans sp. G128
KEGG pathway aqz00946
Organism: Aquihabitans sp. G128 (Prokaryotes > Bacteria > Actinomycetota > Aquihabitans)
Genes are placed on KEGG's reference pathway by orthology. The organism may not use every step.
Class: Metabolism > Biosynthesis of other secondary metabolites

## Reactions
Daidzin => Daidzein. Daidzin + H2O <=> Daidzein + beta-D-Glucose (R13051, EC 3.2.1.21). Catalysed by beta-glucosidase: KSP35_02005, KSP35_16640, KSP35_16905, KSP35_21430; beta-glucosidase: KSP35_11495, KSP35_15435.
Genistin => Genistein. Genistin + H2O <=> Genistein + beta-D-Glucose (R13052, EC 3.2.1.21). Catalysed by beta-glucosidase: KSP35_02005, KSP35_16640, KSP35_16905, KSP35_21430; beta-glucosidase: KSP35_11495, KSP35_15435.
Isoquercitrin => Quercetin. Isoquercitrin + H2O <=> Quercetin + beta-D-Glucose (R13065, EC 3.2.1.21). Catalysed by beta-glucosidase: KSP35_02005, KSP35_16640, KSP35_16905, KSP35_21430; beta-glucosidase: KSP35_11495, KSP35_15435.
Naringenin 7-O-beta-D-glucoside => Naringenin. Naringenin 7-O-beta-D-glucoside + H2O <=> Naringenin + beta-D-Glucose (R13081, EC 3.2.1.21). Catalysed by beta-glucosidase: KSP35_02005, KSP35_16640, KSP35_16905, KSP35_21430; beta-glucosidase: KSP35_11495, KSP35_15435.
